# Protein modification > lipidation > glycophosphatidylinositol (GPI) anchor addition > GPI pre-assembly > GPI N-acetylglucosamine transferase complex > component PIG-A

Organism: Eucalyptus grandis
Source: MapMan bin assignment (PLAZA 5.0)

Genes assigned to this bin (1):
- LOC104421635 (phosphatidylinositol N-acetylglucosaminyltransferase subunit A)

Identifier: 18.3.4.1.1.1
Parent bin: Protein modification > lipidation > glycophosphatidylinositol (GPI) anchor addition > GPI pre-assembly > GPI N-acetylglucosamine transferase complex
